Malonyl-CoA biosynthesis in Xylophilus rhododendri

Class: Lipid metabolism. Proteins placed by automatic annotation (unreviewed entries).

Sub-pathway: malonyl-CoA from acetyl-CoA
Step 1 of 1: biotin carboxylase (EC 6.3.4.14). Genes: accC (GT347_18610, A0A857J7I7)
  N(6)-biotinyl-L-lysyl-[protein] + hydrogencarbonate + ATP = N(6)-carboxybiotinyl-L-lysyl-[protein] + ADP + phosphate + H(+) [RHEA:13501]
Step 1 of 1: acetyl-CoA carboxytransferase (EC 2.1.3.15). Genes: accA (GT347_01380, A0A857J0P9), accD (GT347_23685, A0A857JD83)
  N(6)-carboxybiotinyl-L-lysyl-[protein] + acetyl-CoA = N(6)-biotinyl-L-lysyl-[protein] + malonyl-CoA [RHEA:54728]
